D-alanine biosynthesis in Desulfomonile tiedjei DSM 6799

Class: Amino-acid biosynthesis. Proteins placed by automatic annotation (unreviewed entries).

Sub-pathway: D-alanine from L-alanine
Step 1 of 1: alanine racemase (EC 5.1.1.1). Genes: murF (Desti_1700, I4C4C0)
  L-alanine = D-alanine [RHEA:20249]
